Pathway: Pertussis - Aromatoleum petrolei
KEGG pathway apet05133
Organism: Aromatoleum petrolei (Prokaryotes > Bacteria > Betaproteobacteria > Aromatoleum)
Projected from a reference pathway through KEGG orthologs, so not all of it need apply to this organism.
Class: Human Diseases > Infectious disease: bacterial

## Genes
* ToN1_09180: putative secretion protein [K11003]
* ToN1_09160: Fusion of ABC transporter-type transmembrane and ATP binding protein [K11004]
* ToN1_17570: Type I secretion outer membrane protein, TolC family [K12340]
